MapMan bin: Photosynthesis > photophosphorylation > photosystem II > photosynthetic acclimation > non-photochemical quenching (NPQ) > qE/qZ-type quenching
Species: Allium sativum
Database: MapMan bin assignment (PLAZA 5.0)
Identifier: 1.1.1.5.3.1
Parent bin: Photosynthesis > photophosphorylation > photosystem II > photosynthetic acclimation > non-photochemical quenching (NPQ)
Child terms with annotated genes: Photosynthesis > photophosphorylation > photosystem II > photosynthetic acclimation > non-photochemical quenching (NPQ) > qE/qZ-type quenching > pH-sensor protein (PsbS) (1); Photosynthesis > photophosphorylation > photosystem II > photosynthetic acclimation > non-photochemical quenching (NPQ) > qE/qZ-type quenching > xanthophyll cycle (2); Photosynthesis > photophosphorylation > photosystem II > photosynthetic acclimation > non-photochemical quenching (NPQ) > qE/qZ-type quenching > regulatory protein (FLAP1) (2); Photosynthesis > photophosphorylation > photosystem II > photosynthetic acclimation > non-photochemical quenching (NPQ) > qE/qZ-type quenching > regulatory protein (DLDG1) (1); Photosynthesis > photophosphorylation > photosystem II > photosynthetic acclimation > non-photochemical quenching (NPQ) > qE/qZ-type quenching > regulatory protein (YCF10) (1)

Photosynthesis > photophosphorylation > photosystem II > photosynthetic acclimation > non-photochemical quenching (NPQ) > qE/qZ-type quenching > pH-sensor protein (PsbS) (1):
- Asa8G06141

Photosynthesis > photophosphorylation > photosystem II > photosynthetic acclimation > non-photochemical quenching (NPQ) > qE/qZ-type quenching > xanthophyll cycle (2):
Asa3G02037, Asa6G05804

Photosynthesis > photophosphorylation > photosystem II > photosynthetic acclimation > non-photochemical quenching (NPQ) > qE/qZ-type quenching > regulatory protein (FLAP1) (2):
- Asa0G03498
- Asa2G06434

Photosynthesis > photophosphorylation > photosystem II > photosynthetic acclimation > non-photochemical quenching (NPQ) > qE/qZ-type quenching > regulatory protein (DLDG1) (1):
Asa7G04074

Photosynthesis > photophosphorylation > photosystem II > photosynthetic acclimation > non-photochemical quenching (NPQ) > qE/qZ-type quenching > regulatory protein (YCF10) (1):
- Asa0G03566
